EMBL GEMs Leifsonia rubra CMS 76R: TCA cycle
Organism: Leifsonia rubra CMS 76R
3 reactions and 6 genes.
The model file names no subsystems; reactions are grouped by the subsystem or pathway that their identifiers have in BiGG, VMH, KEGG or MetaCyc, so a group may be only a fragment of its pathway.

1. Pyruvate carboxylase (PC), EC 6.4.1.1
   ATP + Bicarbonate + Pyruvate => ADP + H+ + Oxaloacetate + Phosphate  (cytosol)
   Genes: WP_021810169.1 or WP_035897779.1

2. Pyruvate dehydrogenase (dihydrolipoamide dehydrogenase) reversible (PDHcr), EC 1.8.1.4
   Nicotinamide adenine dinucleotide + Dihydrolipoamide => H+ + Nicotinamide adenine dinucleotide - reduced + Lipoamide  (cytosol)
   Genes: WP_021810385.1 or WP_084528108.1 or (WP_021809861.1 and WP_021810544.1)

3. Oxoglutarate dehydrogenase (lipoamide) (AKGDa), EC 1.2.4.2
   2-Oxoglutarate + H+ + Lipoamide <=> CO2 + S Succinyldihydrolipoamide  (cytosol)

Genes: WP_021810169.1, WP_035897779.1, WP_021810385.1, WP_084528108.1, WP_021809861.1, WP_021810544.1